Organism: Pelagimonas phthalicica. Proteins placed by automatic annotation (unreviewed entries).

Sub-pathway: L-cysteine from L-serine
Step 1 of 2: serine O-acetyltransferase (EC 2.3.1.30). Genes: cysE_2 (TRP8649_02717, A0A238JF51)
  L-serine + acetyl-CoA = O-acetyl-L-serine + CoA [RHEA:24560]

Pathway: L-cysteine biosynthesis (amino-acid biosynthesis) in Pelagimonas phthalicica.
